Pathway: Autophagy - other - Bombyx mori (domestic silkworm)
KEGG pathway bmor04136
Organism: Bombyx mori (domestic silkworm) (Eukaryotes > Animals > Insects > Lepidoptera)
Derived from the reference map by orthology, which does not show that the pathway is active here.
Class: Cellular Processes > Transport and catabolism

[Interactions and regulation (reference wiring, genes placed by orthology)]
* Key: -> activation, -| inhibition, => induced expression, =| repressed expression, --- binding, -+- dissociation, ..> indirect effect, -/- lost interaction, ... state change.
* raptor --- mTor/TOR1
* mTor/TOR1 --- Lst8
* the complex of raptor + mTor/TOR1 + Lst8 -| the complex of Atg1 + galla-1 + Atg101 (phosphorylation)
* the complex of raptor + mTor/TOR1 + Lst8 -> Tap42
* Tap42 -> mts
* mts -| the complex of Atg1 + galla-1 + Atg101 (dephosphorylation)
* Atg1 -> galla-1
* galla-1 --- Atg101
* Pi3K59F -> 1-Phosphatidyl-D-myo-inositol (phosphorylation)
* Atg10 -> Atg12
* Atg5 --- Atg12
* Atg16 --- the complex of Atg12 + Atg5
* the complex of Atg16 + Atg12 + Atg5 -> Atg8 (indirect effect)
* the complex of Atg16 + Atg12 + Atg5 -> Atg3
* Atg3 -> Atg8
* Atg4b/Atg4a -> Atg8
* Atg4b/Atg4a -| the complex of Atg8 + Phosphatidylethanolamine
* Atg7 -> Atg12; Atg8

[Genes]
* raptor (100463495): regulatory-associated protein of TOR [K07204]
* mTor (100431180): target of rapamycin isoform 2 [K07203; EC 2.7.11.1]
* TOR1 (100431179): target of rapamycin isoform 1 [K07203; EC 2.7.11.1]
* Lst8 (101740945): target of rapamycin complex subunit lst8 isoform X2 [K08266]
* Atg1 (101745443): serine/threonine-protein kinase ULK1 [K08269; EC 2.7.11.1]
* galla-1 (101740494): autophagy-related protein 13 homolog [K08331]
* Atg101 (119628338): autophagy-related protein 101 [K19730]
* Tap42 (101741766): immunoglobulin-binding protein 1 [K17606]
* mts (101737820): serine/threonine-protein phosphatase 2A catalytic subunit beta isoform [K04382; EC 3.1.3.16]
* Atg9 (101740431): autophagy-related protein 9A [K17907]
* 101738071: autophagy-related protein 2 homolog A isoform X1 [K17906]
* 101746785: autophagy-related protein 2 homolog B-like [K17906]
* Atg6 (100216352): autophagy related protein Atg6 [K08334]
* Pi3K59F (101743450): phosphatidylinositol 3-kinase catalytic subunit type 3 [K00914; EC 2.7.1.137]
* Vps15 (101740636): phosphoinositide 3-kinase regulatory subunit 4 isoform X1 [K08333; EC 2.7.11.1]
* Atg12 (100216353): autophagy related protein Atg12-like protein [K08336]
* Atg5 (100216348): autophagy 5-like [K08339]
* Atg16 (101744668): autophagy-related protein 16 isoform X1 [K17890]
* Atg7 (101745625): ubiquitin-like modifier-activating enzyme ATG7 [K08337]
* Atg10 (101741949): ubiquitin-like-conjugating enzyme ATG10 [K17888]
* Atg3 (100216351): autophagy related protein Atg3-like protein [K08343]
* Atg8 (692938): autophagy related protein Atg8 [K08341]
* Atg4b (100216350): cysteine protease ATG4D isoform X1 [K08342; EC 3.4.22.-]
* Atg4a (101745143): cysteine protease ATG4B [K08342; EC 3.4.22.-]
